Pathway: DNA replication - Primulina eburnea
KEGG pathway pebu03030
Organism: Primulina eburnea (Eukaryotes > Plants > Eudicots > African violet family)
The steps and any description are KEGG's general ones. This genome's genes are matched to them by orthology.
Class: Genetic Information Processing > Replication and repair

## Genes
140809361: uncharacterized protein isoform X1 [K03111]
140837410: single-stranded DNA-binding protein, mitochondrial [K03111]
140836947: DNA polymerase I A, chloroplastic/mitochondrial-like [K02335; EC 2.7.7.7]
140804501: replication protein [K07466]
140817794: replication protein [K07466]
140834505: LOW QUALITY PROTEIN: replication protein [K07466]
140834001: proliferating cell nuclear antigen [K04802]
140821031: DNA replication ATP-dependent helicase/nuclease JHS1 isoform X1 [K10742; EC 5.6.2.3, 3.1.-.-]
140809868: flap endonuclease 1 isoform X1 [K04799; EC 3.1.-.-]
140842407: DNA ligase 1-like [K10747; EC 6.5.1.1, 6.5.1.6, 6.5.1.7]
140838231: DNA polymerase alpha catalytic subunit [K02320; EC 2.7.7.7]
140807895: LOW QUALITY PROTEIN: uncharacterized protein [K02321]
140814757: uncharacterized protein [K02684; EC 2.7.7.102]
140818649: probable DNA primase large subunit [K02685]
140838333: DNA polymerase delta catalytic subunit [K02327; EC 2.7.7.7]
140839573: DNA polymerase delta small subunit [K02328]
140811517: uncharacterized protein [K03504]
140814172: uncharacterized protein [K03504]
140807091: uncharacterized protein [K03505]
140816604: uncharacterized protein [K03505]
140810431: DNA polymerase epsilon catalytic subunit A-like [K02324; EC 2.7.7.7]
140819817: DNA polymerase epsilon subunit [K02325; EC 2.7.7.7]
140823183: DNA polymerase II subunit B4 [K02326; EC 2.7.7.7]
140813503: LOW QUALITY PROTEIN: DNA replication licensing factor MCM2-like [K02540; EC 5.6.2.3]
140834856: DNA replication licensing factor MCM3 homolog 2 [K02541; EC 5.6.2.3]
140841831: DNA replication licensing factor MCM4-like [K02212; EC 5.6.2.3]
140841846: DNA replication licensing factor MCM4-like [K02212; EC 5.6.2.3]
140842771: DNA replication licensing factor MCM5 [K02209; EC 5.6.2.3]
140805888: DNA replication licensing factor MCM6-like [K02542; EC 5.6.2.3]
140821337: DNA replication licensing factor MCM6-like [K02542; EC 5.6.2.3]
140830392: DNA replication licensing factor MCM7-like [K02210; EC 5.6.2.3]
140833717: DNA replication licensing factor MCM7-like [K02210; EC 5.6.2.3]
140825372: replication protein [K10739]
140825761: replication protein [K10739]
140828045: replication protein [K10740]
140832408: replication protein [K10740]
140823209: replication factor [K10754]
